UDP-alpha-D-xylose biosynthesis in Caulochytrium protostelioides

Class: Nucleotide-sugar biosynthesis. Proteins placed by automatic annotation (unreviewed entries).

Sub-pathway: UDP-alpha-D-xylose from UDP-alpha-D-glucuronate
Step 1 of 1: UDP-glucuronate decarboxylase (EC 4.1.1.35). Genes: CXG81DRAFT_30177 (A0A4P9X3D1)
  UDP-alpha-D-glucuronate + H(+) = UDP-alpha-D-xylose + CO2 [RHEA:23916]
